Organism: Salinigranum rubrum GX10, genome GCF_002906575.1 (Euryarchaeota); 7 of 12 orthologous groups of one pathway present.

- MenF, Isochorismate synthase (COG1169; EC 5.4.4.2): C2R22_RS09005 (WP_103425456.1, 444 aa)
  chorismate = isochorismate
- MenD, 2-succinyl-5-enolpyruvyl-6-hydroxy-3-cyclohexene-1-carboxylate synthase (COG1165; EC 2.2.1.9): C2R22_RS08995 (WP_103425454.1, 585 aa)
  isochorismate + 2-oxoglutarate + H(+) = 5-enolpyruvoyl-6-hydroxy-2-succinyl-cyclohex-3-ene-1-carboxylate + CO2
- MenH, 2-succinyl-6-hydroxy-2,4-cyclohexadiene-1-carboxylate synthase (COG0596; EC 4.2.99.20): C2R22_RS01725 (WP_216824827.1, 278 aa), C2R22_RS02275 (WP_103424181.1, 274 aa), C2R22_RS03145 (WP_103424457.1, 275 aa), C2R22_RS05145 (WP_103427573.1, 316 aa), C2R22_RS12080 (WP_103425977.1, 257 aa), C2R22_RS14435 (WP_103426381.1, 306 aa), C2R22_RS17000 (WP_103427724.1, 305 aa), C2R22_RS18645 (WP_103427099.1, 260 aa), C2R22_RS18810 (WP_162562569.1, 135 aa), C2R22_RS23430 (WP_162562647.1, 345 aa)
  5-enolpyruvoyl-6-hydroxy-2-succinyl-cyclohex-3-ene-1-carboxylate = (1R,6R)-6-hydroxy-2-succinyl-cyclohexa-2,4-diene-1-carboxylate + pyruvate
- MenE/FadK, O-succinylbenzoic acid-CoA ligase (COG0318; EC 6.2.1.26): C2R22_RS05510 (WP_103424870.1, 536 aa), C2R22_RS08710 (WP_103425405.1, 694 aa), C2R22_RS08715 (WP_103425406.1, 550 aa), C2R22_RS24215 (WP_216824877.1, 570 aa), C2R22_RS24305 (WP_103428330.1, 526 aa)
  2-succinylbenzoate + ATP + CoA = 2-succinylbenzoyl-CoA + AMP + diphosphate
- MenB, 1,4-dihydroxy-2-naphthoyl-CoA synthase (COG0447; EC 4.1.3.36): C2R22_RS05410 (WP_103424853.1, 300 aa)
  2-succinylbenzoyl-CoA + H(+) = 1,4-dihydroxy-2-naphthoyl-CoA + H2O
- FadM, 1,4-dihydroxy-2-naphthoyl-CoA hydrolase (COG0824; EC 3.1.2.28): C2R22_RS10845 (WP_103427644.1, 138 aa)
  1,4-dihydroxy-2-naphthoyl-CoA + H2O = 1,4-dihydroxy-2-naphthoate + CoA + H(+)
- MenA, 1,4-dihydroxy-2-naphthoate polyprenyltransferase (COG1575; EC 2.5.1.74): C2R22_RS05415 (WP_103424854.1, 313 aa)
  an all-trans-polyprenyl diphosphate + 1,4-dihydroxy-2-naphthoate + H(+) = a 2-demethylmenaquinol + CO2 + diphosphate
Not found in this genome: MenC (COG1441), MqnA (COG1427), Add (COG1816), MtnN (COG0775), MqnD (COG2107)

Pathway or system: Menaquinone biosynthesis.
